Mureine biosynthesis in cyanobacterium endosymbiont of Rhopalodia gibberula

Genome GCF_003574135.1 (Cyanobacteriota); 11 of 11 orthologous groups present.

- MurA, UDP-N-acetylglucosamine enolpyruvyl transferase (COG0766; EC 2.5.1.7): RGRSB_RS06810 (WP_119260398.1, 443 aa)
- MurB, UDP-N-acetylmuramate dehydrogenase (COG0812; 1.3.1.98): RGRSB_RS06670 (WP_119260377.1, 308 aa)
- MurC, UDP-N-acetylmuramate-alanine ligase (COG0773; EC 6.3.2.8): RGRSB_RS06675 (WP_119260378.1, 495 aa)
- MurD, UDP-N-acetylmuramoylalanine-D-glutamate ligase (COG0771; EC 6.3.2.9): RGRSB_RS06245 (WP_119260308.1, 450 aa)
- MurE, UDP-N-acetylmuramyl tripeptide synthase (COG0769; EC 6.3.2.13): RGRSB_RS01535 (WP_119259535.1, 500 aa), RGRSB_RS07630 (WP_119260524.1, 448 aa)
- MurF, UDP-N-acetylmuramyl pentapeptide synthase (COG0770; EC 6.3.2.10): RGRSB_RS01105 (WP_119259465.1, 456 aa)
- Rfe, UDP-N-acetylmuramyl pentapeptide phosphotransferase/UDP-N-acetylglucosamine-1-phosphate transferase (COG0472; EC 2.7.8.13): RGRSB_RS02505 (WP_119259697.1, 365 aa), RGRSB_RS05665 (WP_119260980.1, 359 aa)
- MurG, UDP-N-acetylglucosamine:LPS N-acetylglucosamine transferase (COG0707; EC 2.4.1.227): RGRSB_RS07530 (WP_119260507.1, 352 aa)
- MurI, Glutamate racemase (COG0796; EC 5.1.1.3): RGRSB_RS01905 (WP_119259596.1, 282 aa)
- DdlA, D-alanine-D-alanine ligase (COG1181; EC 6.3.2.4): RGRSB_RS06275 (WP_119260313.1, 351 aa)
- Alr, Alanine racemase (COG0787; EC 5.1.1.1): RGRSB_RS09655 (WP_119260859.1, 406 aa)
